Organism: Sisymbrium irio
Source: PlantRegMap
Method: promoter motif matches that lie in conserved elements or pass the FunTFBS conservation filter

Targets with a functional binding site (FunTFBS) (169):
676709912, 676709914, 676710806, 676713470, 676713970, 676715082, 676715222, 676716238, 676717350, 676718874, 676719314, 676719340, 676719916, 676720616, 676720756, 676720812, 676721124, 676721186, 676721200, 676721270, 676721280, 676721282, 676722162, 676723028, 676723466,
676723562, 676723584, 676723586, 676723784, 676724548, 676726044, 676726066, 676726892, 676728260, 676728282, 676728316, 676728554, 676728626, 676728628, 676729322, 676729550, 676729562, 676729986, 676730388, 676730448, 676730766, 676731092, 676731344, 676731506, 676731508,
676731724, 676731880, 676732748, 676732860, 676733138, 676733612, 676734442, 676734474, 676734476, 676734536, 676734582, 676734672, 676735032, 676735650, 676735736, 676737404, 676737934, 676738184, 676738186, 676739080, 676739372, 676739572, 676739930, 676740508, 676740538,
676740666, 676740676, 676741672, 676742814, 676743140, 676743264, 676743856, 676744026, 676744666, 676745768, 676747068, 676747206, 676747554, 676748230, 676748460, 676748658, 676749114, 676749116, 676750584, 676750608, 676751226, 676751468, 676751534, 676751548, 676751560,
676752152, 676752300, 676752344, 676752384, 676752548, 676753354, 676754788, 676754886, 676754892, 676755368, 676755640, 676756454, 676757366, 676757368, 676757488, 676758496, 676759166, 676759324, 676762104, 676762652, 676762654, 676763448, 676763678, 676764914, 676765358,
676766052, 676766118, 676766246, 676766542, 676766878, 676767378, 676767732, 676768390, 676768434, 676772372, 676773048, 676773246, 676774534, 676776412, 676779344, 676780074, 676780182, 676780928, 676781474, 676782440, 676783140, 676783654, 676784118, 676785652, 676786076,
676786626, 676786648, 676786732, 676786866, 676787856, 676787954, 676787976, 676788210, 676788258, 676788400, 676789486, 676790006, 676790030, 676790068, 676790486, 676791226, 676792108, 676792656, 676793028

Targets with a motif in a conserved element (1146):
676707906, 676708110, 676708296, 676708300, 676708302, 676708332, 676708346, 676708472, 676708504, 676708506, 676708586, 676708866, 676709066, 676709082, 676709236, 676709296, 676709378, 676709602, 676709716, 676709774, 676709778, 676709780, 676709846, 676709862, 676709878,
676709894, 676709910, 676709918, 676709978, 676709998, 676710000, 676710010, 676710014, 676710024, 676710028, 676710046, 676710080, 676710374, 676710464, 676710656, 676710690, 676710768, 676710982, 676711028, 676711146, 676711186, 676711194, 676711196, 676711264, 676711800,
676712280, 676712384, 676712386, 676712388, 676712606, 676712618, 676712620, 676712662, 676712664, 676712688, 676712690, 676712718, 676712734, 676712752, 676712790, 676712894, 676713058, 676713098, 676713100, 676713206, 676713236, 676713238, 676713280, 676713622, 676713642,
676713860, 676714268, 676714282, 676714326, 676714348, 676714356, 676714386, 676714644, 676714652, 676714682, 676714684, 676714688, 676714708, 676714718, 676714722, 676714824, 676714842, 676714862, 676714948, 676714992, 676715010, 676715202, 676715240, 676715364, 676715574,
676715682, 676715848, 676715886, 676715888, 676716062, 676716232, 676716354, 676716356, 676716476, 676716508, 676716540, 676716600, 676716620, 676716656, 676716682, 676716698, 676716704, 676716708, 676716926, 676716974, 676717036, 676717114, 676717418, 676717434, 676717698,
676717724, 676717734, 676717864, 676717870, 676717880, 676717932, 676717934, 676717974, 676717978, 676717994, 676717998, 676718006, 676718012, 676718022, 676718036, 676718094, 676718140, 676718162, 676718188, 676718206, 676718224, 676718278, 676718298, 676718350, 676718816,
676719102, 676719318, 676719350, 676719638, 676720242, 676720352, 676720520, 676720522, 676720532, 676720558, 676720652, 676720662, 676720710, 676720712, 676720722, 676720740, 676720748, 676720750, 676720784, 676720792, 676720794, 676720822, 676720832, 676720886, 676720990,
676720996, 676721112, 676721172, 676721204, 676721228, 676721234, 676721242, 676721330, 676721380, 676721594, 676721634, 676721738, 676721936, 676722072, 676722128, 676722580, 676723030, 676723072, 676723116, 676723120, 676723154, 676723234, 676723248, 676723338, 676723352,
676723364, 676723400, 676723470, 676723500, 676723622, 676723652, 676723656, 676723712, 676723736, 676723748, 676724202, 676724484, 676724486, 676724490, 676724550, 676724590, 676724662, 676724672, 676724680, 676724692, 676724698, 676724706, 676724982, 676725000, 676725074,
676725134, 676725176, 676725190, 676725222, 676725276, 676725280, 676725282, 676725354, 676725372, 676725428, 676725440, 676725446, 676725500, 676725510, 676725512, 676725534, 676725536, 676725544, 676725568, 676725864, 676725944, 676725958, 676725976, 676726022, 676726056,
676726124, 676726126, 676726206, 676726214, 676726506, 676726524, 676726526, 676726684, 676726718, 676726740, 676726838, 676726842, 676726862, 676726866, 676726888, 676726990, 676727080, 676727126, 676727144, 676727166, 676727174, 676727222, 676727250, 676727276, 676727504,
676727584, 676727590, 676727592, 676727606, 676727660, 676727900, 676727904, 676727924, 676727934, 676727946, 676727948, 676727966, 676727976, 676727982, 676728212, 676728228, 676728296, 676728460, 676728468, 676728476, 676728496, 676728500, 676728590, 676728622, 676728970,
676729098, 676729104, 676729164, 676729204, 676729418, 676729446, 676729454, 676729482, 676729542, 676729564, 676729582, 676729592, 676729624, 676729654, 676729680, 676729702, 676729712, 676729718, 676729826, 676729994, 676730024, 676730062, 676730066, 676730078, 676730176,
676730420, 676730444, 676730474, 676730516, 676730518, 676730562, 676730680, 676730702, 676731028, 676731040, 676731062, 676731064, 676731068, 676731130, 676731146, 676731154, 676731234, 676731256, 676731300, 676731316, 676731354, 676731746, 676731874, 676731876, 676732020,
676732064, 676732102, 676732104, 676732312, 676732352, 676732404, 676732458, 676732592, 676732734, 676732738, 676732778, 676732782, 676732984, 676733160, 676733184, 676733348, 676733516, 676733536, 676733590, 676733594, 676733604, 676733700, 676733732, 676733950, 676733992,
676734076, 676734078, 676734082, 676734328, 676734518, 676734534, 676734604, 676734646, 676734654, 676734774, 676734782, 676734850, 676734852, 676734864, 676734884, 676734908, 676734986, 676734988, 676735016, 676735046, 676735142, 676735144, 676735192, 676735194, 676735302,
676735340, 676735370, 676735428, 676735482, 676735484, 676735488, 676735526, 676735540, 676735542, 676735564, 676735576, 676735628, 676735690, 676735712, 676735772, 676735806, 676735898, 676735908, 676736104, 676736126, 676736130, 676736364, 676736370, 676736644, 676736758,
676736892, 676736916, 676737054, 676737106, 676737108, 676737138, 676737144, 676737212, 676737228, 676737280, 676737326, 676737476, 676737600, 676737674, 676737748, 676737750, 676737772, 676737850, 676737864, 676737878, 676737976, 676738040, 676738044, 676738046, 676738056,
676738150, 676738170, 676738172, 676738188, 676738190, 676738192, 676738196, 676738216, 676738286, 676738564, 676738668, 676738690, 676739150, 676739168, 676739250, 676739308, 676739380, 676739404, 676739410, 676739448, 676739466, 676739468, 676739470, 676739486, 676739518,
676739524, 676739614, 676739664, 676739700, 676739798, 676740186, 676740260, 676740348, 676740354, 676740460, 676740478, 676740504, 676740522, 676740630, 676740926, 676741006, 676741018, 676741032, 676741076, 676741274, 676741368, 676741386, 676741442, 676741464, 676741546,
676741686, 676741882, 676741898, 676741916, 676742082, 676742126, 676742128, 676742176, 676742190, 676742286, 676742330, 676742354, 676742386, 676742390, 676742512, 676742586, 676742676, 676742754, 676742762, 676742772, 676742780, 676742848, 676742850, 676742882, 676742890,
676742892, 676742922, 676742928, 676742946, 676742976, 676742990, 676742998, 676743022, 676743066, 676743084, 676743124, 676743184, 676743220, 676743236, 676743302, 676743314, 676743316, 676743318, 676743380, 676743384, 676743484, 676743496, 676743566, 676743580, 676743582,
676743696, 676743800, 676743916, 676743920, 676743942, 676743952, 676743958, 676744024, 676744044, 676744052, 676744098, 676744136, 676744192, 676744202, 676744204, 676744206, 676744258, 676744396, 676744494, 676744576, 676744854, 676744910, 676744940, 676745160, 676745178,
676745390, 676745408, 676745418, 676745438, 676745666, 676745716, 676745720, 676745750, 676745754, 676745766, 676745790, 676745852, 676745918, 676746022, 676746026, 676746048, 676746082, 676746102, 676746218, 676746256, 676746258, 676746372, 676746510, 676746546, 676746674,
676746770, 676747082, 676747104, 676747142, 676747212, 676747230, 676747514, 676747528, 676747656, 676747742, 676747744, 676747982, 676748092, 676748124, 676748252, 676748278, 676748300, 676748330, 676748332, 676748338, 676748402, 676748456, 676748536, 676748558, 676748810,
676748818, 676748822, 676748866, 676749110, 676749144, 676749214, 676749254, 676749280, 676749318, 676749340, 676749356, 676749390, 676749394, 676749410, 676749490, 676749524, 676749680, 676749694, 676749818, 676749868, 676749884, 676750044, 676750050, 676750078, 676750130,
676750258, 676750296, 676750376, 676750516, 676750618, 676750630, 676750632, 676750646, 676750664, 676750676, 676751064, 676751116, 676751322, 676751344, 676751348, 676751352, 676751386, 676751518, 676751524, 676751634, 676751888, 676751924, 676751940, 676751986, 676752020,
676752070, 676752082, 676752170, 676752222, 676752228, 676752232, 676752316, 676752334, 676752362, 676752364, 676752374, 676752466, 676752472, 676752486, 676752790, 676752806, 676752816, 676752832, 676752838, 676752892, 676752906, 676752918, 676752936, 676752938, 676752944,
676752956, 676753148, 676753294, 676753332, 676753358, 676753398, 676753436, 676753448, 676753450, 676753504, 676753522, 676753532, 676753608, 676753610, 676753630, 676753710, 676753712, 676753724, 676753726, 676753778, 676753792, 676754038, 676754040, 676754058, 676754246,
676754274, 676754324, 676754326, 676754350, 676754536, 676754538, 676754586, 676754588, 676754604, 676754710, 676754760, 676754896, 676754980, 676755048, 676755080, 676755166, 676755170, 676755192, 676755244, 676755252, 676755290, 676755312, 676755380, 676755406, 676755410,
676755478, 676755610, 676755662, 676755668, 676755698, 676755782, 676755784, 676755802, 676755866, 676755892, 676755950, 676755982, 676756054, 676756380, 676756390, 676756440, 676756690, 676756882, 676756898, 676756908, 676757104, 676757256, 676757280, 676757324, 676757338,
676757354, 676757356, 676757412, 676757420, 676757578, 676757678, 676757962, 676757998, 676758342, 676758380, 676758384, 676758390, 676758394, 676758438, 676758668, 676758864, 676758924, 676758938, 676759068, 676759142, 676759176, 676759194, 676759218, 676759334, 676759340,
676759394, 676759422, 676759424, 676759448, 676759452, 676759472, 676759516, 676759536, 676759564, 676759596, 676759652, 676759654, 676759724, 676759750, 676759810, 676759962, 676760028, 676760160, 676760178, 676760182, 676760292, 676760358, 676760360, 676760366, 676760516,
676760592, 676760652, 676760656, 676760658, 676760664, 676760688, 676760694, 676760718, 676760738, 676760770, 676760772, 676760790, 676760828, 676760876, 676760886, 676761278, 676761466, 676761490, 676761496, 676761498, 676761510, 676761532, 676761572, 676762076, 676762330,
676762334, 676762352, 676762358, 676762464, 676762614, 676762632, 676762692, 676762818, 676763050, 676763088, 676763420, 676763458, 676763460, 676763542, 676763920, 676764370, 676764468, 676764578, 676764922, 676764948, 676764952, 676764962, 676765038, 676765046, 676765062,
676765130, 676765166, 676765184, 676765190, 676765206, 676765360, 676765362, 676765368, 676765472, 676765482, 676765654, 676765700, 676765710, 676765732, 676765786, 676765824, 676765908, 676766018, 676766124, 676766160, 676766178, 676766190, 676766198, 676766206, 676766218,
676766488, 676766492, 676766494, 676766620, 676767180, 676767226, 676767270, 676767434, 676767548, 676767880, 676768436, 676768772, 676768888, 676768938, 676769234, 676769366, 676769446, 676769466, 676769624, 676770548, 676770566, 676770594, 676771126, 676771492, 676771516,
676771884, 676771906, 676771996, 676772150, 676772154, 676772182, 676772198, 676772216, 676772226, 676772326, 676772364, 676772506, 676772822, 676773038, 676773062, 676773068, 676773110, 676773216, 676773266, 676773272, 676773280, 676773310, 676773478, 676773508, 676773522,
676773756, 676774080, 676774356, 676774382, 676774826, 676774920, 676775110, 676775290, 676775910, 676775924, 676775978, 676775986, 676776136, 676776674, 676776680, 676776702, 676776714, 676776814, 676776998, 676777204, 676777548, 676777692, 676777764, 676777818, 676777826,
676778174, 676778734, 676779302, 676779498, 676779848, 676779888, 676780018, 676780040, 676780062, 676780064, 676780090, 676780092, 676780112, 676780242, 676780508, 676780646, 676780670, 676780674, 676780698, 676780734, 676780738, 676780810, 676780820, 676780934, 676780978,
676780988, 676780992, 676781040, 676781042, 676781312, 676781320, 676781364, 676781446, 676781470, 676781498, 676781512, 676781664, 676781712, 676781760, 676781774, 676781912, 676781914, 676781924, 676782000, 676782148, 676782226, 676782328, 676782334, 676782354, 676782400,
676782444, 676782464, 676782484, 676782602, 676782624, 676783148, 676783302, 676783398, 676783638, 676783934, 676784034, 676784132, 676784134, 676784244, 676784406, 676784512, 676784588, 676784608, 676784706, 676784716, 676784990, 676785180, 676785196, 676785204, 676785240,
676785526, 676785534, 676785536, 676785590, 676786070, 676786072, 676786088, 676786122, 676786140, 676786172, 676786190, 676786326, 676786342, 676786550, 676786618, 676786624, 676786650, 676786654, 676786668, 676787426, 676787526, 676787890, 676787916, 676787934, 676787942,
676787944, 676788118, 676788122, 676788150, 676788236, 676788240, 676788256, 676788316, 676788430, 676788438, 676788532, 676788868, 676788878, 676788968, 676789006, 676789060, 676789064, 676789072, 676789110, 676789112, 676789190, 676789204, 676789294, 676789350, 676789354,
676789366, 676789408, 676789414, 676789454, 676789476, 676789522, 676789578, 676789622, 676789646, 676789718, 676789726, 676789740, 676789746, 676789784, 676789970, 676789974, 676789988, 676790034, 676790142, 676790188, 676790276, 676790354, 676790440, 676790482, 676790996,
676791036, 676791074, 676791428, 676791444, 676791606, 676791856, 676792246, 676792408, 676792446, 676792666, 676792912, 676792934, 676793018, 676793430, 676793854, 676793976, 676793978, 676794040, 676794116, 676794188, 676794666

Regulon: 676729134 targets
